Glycolysis / Gluconeogenesis in Actinokineospora spheciospongiae EG49
Subsystem of EMBL GEMs Actinokineospora spheciospongiae EG49, a genome-scale metabolic model of Actinokineospora spheciospongiae EG49. It holds 22 reactions and 36 genes.
The model file names no subsystems; reactions are grouped by the subsystem or pathway that their identifiers have in BiGG, VMH, KEGG or MetaCyc, so a group may be only a fragment of its pathway.

reaction | equation | compartment | EC | gene rule | PMID
ALCD2y: Alcohol dehydrogenase (ethanol, NADP) | Ethanol + NADP+ ⇌ Acetaldehyde + H+ + NADPH | cytosol | 1.1.1.1, 1.1.1.184, 1.1.1.2 | WP_035281522.1 | -
ENO: Enolase | D-Glycerate 2-phosphate ⇌ H2O + Phosphoenolpyruvate | cytosol | 4.2.1.11 | WP_035281999.1 | -
PYK: Pyruvate kinase | ADP + H+ + Phosphoenolpyruvate → ATP + Pyruvate | cytosol | 2.7.1.40 | WP_035283362.1 or WP_035283448.1 | -
PDH: Pyruvate dehydrogenase | CoA + NAD+ + Pyruvate → Acetyl-CoA + CO2 + NADH | cytosol | 2.3.1.12 | (WP_035283115.1 and WP_035283313.1 and WP_052021238.1) or (WP_035283311.1 and WP_035285597.1 and WP_035290021.1) | -
POR_syn: Pyruvate-ferredoxin oxidoreductase | CoA + Pyruvate + 2 Oxidized ferredoxin → Acetyl-CoA + CO2 + H+ + 2 Reduced ferredoxin | cytosol | 1.2.7.1, 1.2.7.11 | - | -
G6PI3: Glucose 6 phosphate isomerase | Beta D glucose 6 phosphate ⇌ D-Fructose 6-phosphate | cytosol | 5.3.1.9 | WP_035287693.1 | -
PFK: Phosphofructokinase | ATP + D-Fructose 6-phosphate → ADP + D-Fructose 1,6-bisphosphate + H+ | cytosol | 2.7.1.11 | WP_035278432.1 and WP_035279231.1 | -
FBA: Fructose-bisphosphate aldolase | D-Fructose 1,6-bisphosphate ⇌ Dihydroxyacetone phosphate + Glyceraldehyde 3-phosphate | cytosol | 4.1.2.13 | WP_035279221.1 or WP_035288496.1 | -
TPI: Triose-phosphate isomerase | Dihydroxyacetone phosphate ⇌ Glyceraldehyde 3-phosphate | cytosol | 5.3.1.1 | WP_035287672.1 | -
GAPD: Glyceraldehyde-3-phosphate dehydrogenase | Glyceraldehyde 3-phosphate + NAD+ + Phosphate ⇌ 3-Phospho-D-glyceroyl phosphate + H+ + NADH | cytosol | 1.2.1.59 | WP_035287666.1 | -
PGK: Phosphoglycerate kinase | 3-Phospho-D-glycerate + ATP ⇌ 3-Phospho-D-glyceroyl phosphate + ADP | cytosol | 2.7.2.3 | WP_035287668.1 | -
FBP: Fructose-bisphosphatase | D-Fructose 1,6-bisphosphate + H2O → D-Fructose 6-phosphate + Phosphate | cytosol | 3.1.3.11 | WP_035287129.1 or WP_035287512.1 | -
PGI: Glucose-6-phosphate isomerase | D-Glucose 6-phosphate ⇌ D-Fructose 6-phosphate | cytosol | 5.3.1.9 | WP_035287693.1 | -
GCCc: Glycine-cleavage complex | NAD+ + Dihydrolipolprotein → H+ + NADH + Lipoylprotein | cytosol | 1.8.1.4 | WP_035283311.1 or WP_035285636.1 or (WP_035284741.1 and WP_035286771.1) | -
HEX1: Hexokinase (D-glucose:ATP) | ATP + D-Glucose → ADP + D-Glucose 6-phosphate + H+ | cytosol | 2.7.1.2 | WP_035278441.1 or WP_063936039.1 or WP_084176420.1 | -
PEPCK_re: PEPCK re | GTP + Oxaloacetate → CO2 + GDP + Phosphoenolpyruvate | cytosol | 4.1.1.32 | WP_035289980.1 | -
PGM: Phosphoglycerate mutase | D-Glycerate 2-phosphate ⇌ 3-Phospho-D-glycerate | cytosol | 5.4.2.12 | WP_035277870.1 or WP_035278863.1 or WP_035286046.1 or WP_035289687.1 | -
GLBRAN2: 1,4-alpha-glucan branching enzyme (glycogen -> bglycogen) | Glycogen → Branching glycogen | cytosol | 2.4.1.18 | WP_035282519.1 | -
GLDBRAN2: Glycogen debranching enzyme (bglycogen -> glycogen) | Branching glycogen → Glycogen | cytosol | 2.4.1.18 | WP_035286679.1 | -
GLCP: Glycogen phosphorylase | Glycogen + Phosphate → D-Glucose 1-phosphate | cytosol | - | WP_035282519.1 or WP_035282527.1 | -
GLGC: Glucose-1-phosphate adenylyltransferase | ATP + D-Glucose 1-phosphate + H+ → ADPglucose + Diphosphate | cytosol | 2.7.7.27 | WP_035283679.1 | -
GLCS1: Glycogen synthase (ADPGlc) | ADPglucose → ADP + Glycogen + H+ | cytosol | 2.4.1.21 | WP_035287933.1 | -

Genes: WP_035281522.1, WP_035281999.1, WP_035279221.1, WP_035288496.1, WP_035287129.1, WP_035287512.1, WP_035287693.1, WP_035287666.1, WP_035283311.1, WP_035285636.1, WP_035284741.1, WP_035286771.1, WP_035282519.1, WP_035282527.1, WP_035287933.1, WP_035286679.1, WP_035283679.1, WP_035278441.1, WP_063936039.1, WP_084176420.1, WP_035283115.1, WP_035283313.1, WP_052021238.1, WP_035285597.1, WP_035290021.1, WP_035289980.1, WP_035278432.1, WP_035279231.1, WP_035287668.1, WP_035277870.1, WP_035278863.1, WP_035286046.1, WP_035289687.1, WP_035283362.1, WP_035283448.1, WP_035287672.1